A KEGG organism pathway
Organism: Musca domestica (house fly) (Eukaryotes > Animals > Insects > Diptera)
The steps and any description are KEGG's general ones. This genome's genes are matched to them by orthology.

## Reaction sequence 1
(1) [Protein]-L-serine => (Xyl)1 (Ser)1. UDP-D-xylose + [Protein]-L-serine <=> UDP + G00154 (R05925, EC 2.4.2.26). Catalysed by protein xylosyltransferase: oxt (101891944).
(2) (Xyl)1 (Ser)1 => (Gal)1 (Xyl)1 (Ser)1. UDP-D-galactose + G00154 <=> UDP + G00155 (R05926, EC 2.4.1.133). Catalysed by xylosylprotein 4-beta-galactosyltransferase: beta4GalT7 (101901029).
(3) (Gal)1 (Xyl)1 (Ser)1 => (Gal)2 (Xyl)1 (Ser)1. UDP-D-galactose + G00155 <=> UDP + G00156 (R05927, EC 2.4.1.134). Catalysed by galactosylxylosylprotein 3-beta-galactosyltransferase: beta3GalTII (101899820).
(4) (Gal)2 (Xyl)1 (Ser)1 => (Gal)2 (GlcA)1 (Xyl)1 (Ser)1. UDP-D-glucuronate + G00156 <=> UDP + G00157 (R05928, EC 2.4.1.135). Catalysed by galactosylgalactosylxylosylprotein 3-beta-glucuronosyltransferase 3: GlcAT-I (101892716).

## Reaction sequence 2 (genes listed for only part of it)
(1) (Gal)2 (GlcA)1 (Xyl)1 (Ser)1 => (Gal)2 (GalNAc)1 (GlcA)1 (Xyl)1 (Ser)1. Reaction R05929. No gene is listed for this step.
(2) (Gal)2 (GalNAc)1 (GlcA)1 (Xyl)1 (Ser)1 => (Gal)2 (GalNAc)1 (GlcA)2 (Xyl)1 (Ser)1. UDP-D-glucuronate + G00158 <=> UDP + G00159 (R05931, EC 2.4.1.226). Catalysed by chondroitin polymerizing factor: Chpf (101898891); chondroitin sulfate synthase: Chsy (101896570).
(3) (Gal)2 (GalNAc)1 (GlcA)2 (Xyl)1 (Ser)1 => (Gal)2 (GalNAc)2 (GlcA)2 (Xyl)1 (Ser)1. UDP-N-acetyl-D-galactosamine + G00159 <=> UDP + G00160 (R05932, EC 2.4.1.175). Catalysed by chondroitin polymerizing factor: Chpf; chondroitin sulfate synthase: Chsy.

## Other genes on the map
* 101899240: carbohydrate sulfotransferase 13 [K01017; EC 2.8.2.5]
* 131801986: carbohydrate sulfotransferase 13-like [K01017; EC 2.8.2.5]

## Compounds on the reference map, across all species
3'-Phosphoadenylyl sulfate; Adenosine 3',5'-bisphosphate; Chondroitin; Dermatan; [Protein]-L-serine; (Xyl)1 (Ser)1; (Gal)1 (Xyl)1 (Ser)1; (Gal)2 (Xyl)1 (Ser)1; (Gal)2 (GlcA)1 (Xyl)1 (Ser)1; (Gal)2 (GalNAc)1 (GlcA)1 (Xyl)1 (Ser)1; (Gal)2 (GalNAc)1 (GlcA)2 (Xyl)1 (Ser)1; (Gal)2 (GalNAc)2 (GlcA)2 (Xyl)1 (Ser)1

This pathway is Glycosaminoglycan biosynthesis - chondroitin sulfate / dermatan sulfate - Musca domestica (house fly).
KEGG pathway mde00532
Class: Metabolism > Glycan biosynthesis and metabolism

Glycosaminoglycans (GAGs) are linear polysaccharide chains consisting of repeating disaccharide units and form proteglycans by covalently attaching to their core proteins. Chondroitin sulfate (CS) is a glycosaminoglycan with the disaccharide unit of beta-D-galactosamine (GalNAc) and beta-D-glucuronic acid (GlcA), and often modified with ester-linked sulfate at certain positions. Dermatan sulfate (DS) is a modified form of CS, in which a portion of D-glucuronate residues is epimerized to L-iduronates (IdoA). CS and DS are linked to serine residues in core proteins via a linkage tetrasaccharide formed by the transfer of xylose and three more residues. The assembly process of CS is initiated by transferring GalNAc residue to the linkage tetrasaccharide. The polymerization is catalyzed by bifunctional enzymes (chondroitin synthases) possessing both beta 1,3 glucuronosyltransferase and beta 1,4 N-acetylgalactosaminyltransferase activities. Chondroitin polymerization also requires the action of the chondroitin polymerizing factor. There are various O-sulfation patterns in CS and DS, where 4-O sulfation and 6-O sulfation of GalNAc and 2-O-sulfation of the uronic acids (GlcA / IdoA) are mainly found.

## Modules complete in this genome
* Glycosaminoglycan biosynthesis, linkage tetrasaccharide (M00057)

## Related pathways
* Glycosaminoglycan degradation
